Organism: Plasmodiophora brassicae. Proteins placed by automatic annotation (unreviewed entries).

Other members. Genes: PBRA_005961 (A0A0G4IRM7)

Pathway: GDP-L-fucose biosynthesis via de novo pathway (nucleotide-sugar biosynthesis) in Plasmodiophora brassicae.
